A KEGG organism pathway
Organism: Methylosinus trichosporium (Prokaryotes > Bacteria > Alphaproteobacteria > Methylosinus)
The steps and any description are KEGG's general ones. This genome's genes are matched to them by orthology.

Genes:
  CQW49_06695: type III PLP-dependent enzyme [K01581; EC 4.1.1.17]
  petA (CQW49_00050): ubiquinol-cytochrome c reductase iron-sulfur subunit [K00411; EC 7.1.1.8]

This pathway is Efferocytosis - Methylosinus trichosporium.
KEGG pathway mtw04148
Class: Cellular Processes > Transport and catabolism
